Pyruvate metabolism - Aureliella helgolandensis
KEGG pathway ahel00620
Organism: Aureliella helgolandensis (Prokaryotes > Bacteria > Planctomycetota > Aureliella)
Projected from a reference pathway through KEGG orthologs, so not all of it need apply to this organism.
Class: Metabolism > Carbohydrate metabolism

## Pyruvate oxidation, pyruvate => acetyl-CoA (module M00307, complete in this genome)
(1) Pyruvate + Thiamin diphosphate => 2-(alpha-Hydroxyethyl)thiamine diphosphate. Pyruvate + Thiamin diphosphate <=> 2-(alpha-Hydroxyethyl)thiamine diphosphate + CO2 (R00014, EC 1.2.4.1). Catalysed by pyruvate dehydrogenase E1 component: aceE (Q31a_58150).
(2) 2-(alpha-Hydroxyethyl)thiamine diphosphate + Enzyme N6-(lipoyl)lysine <=> [Dihydrolipoyllysine-residue acetyltransferase] S-acetyldihydrolipoyllysine + Thiamin diphosphate (R03270, EC 1.2.4.1). Catalysed by pyruvate dehydrogenase E1 component: aceE.
(3) [Dihydrolipoyllysine-residue acetyltransferase] S-acetyldihydrolipoyllysine <=> Acetyl-CoA + Enzyme N6-(dihydrolipoyl)lysine. Acetyl-CoA + Enzyme N6-(dihydrolipoyl)lysine <=> CoA + [Dihydrolipoyllysine-residue acetyltransferase] S-acetyldihydrolipoyllysine (R02569, EC 2.3.1.12). Catalysed by pyruvate dehydrogenase E2 component (dihydrolipoyllysine-residue acetyltransferase): pdhC (Q31a_58140).
- Alternative to steps 1-3: Pyruvate => Acetyl-CoA. Pyruvate + CoA + NAD+ <=> Acetyl-CoA + CO2 + NADH + H+ (R00209, EC 1.2.1.104). Catalysed by pyruvate dehydrogenase E1 component: aceE; dihydrolipoyl dehydrogenase: Q31a_09340, lpdA (Q31a_58170); pyruvate dehydrogenase E2 component (dihydrolipoyllysine-residue acetyltransferase): pdhC. Alternatively: 2 Reduced ferredoxin + Acetyl-CoA + CO2 + 2 H+ <=> 2 Oxidized ferredoxin + Pyruvate + CoA (R01196, EC 1.2.7.11). Catalysed by 2-oxoglutarate/2-oxoacid ferredoxin oxidoreductase subunit alpha: korA (Q31a_45670); 2-oxoglutarate/2-oxoacid ferredoxin oxidoreductase subunit beta: korB (Q31a_45660).
(4) Enzyme N6-(dihydrolipoyl)lysine <=> Enzyme N6-(lipoyl)lysine. Enzyme N6-(dihydrolipoyl)lysine + NAD+ <=> Enzyme N6-(lipoyl)lysine + NADH + H+ (R07618, EC 1.8.1.4). Catalysed by dihydrolipoyl dehydrogenase: Q31a_09340, lpdA.

## Phosphate acetyltransferase-acetate kinase pathway, acetyl-CoA => acetate (module M00579, complete in this genome)
(1) Acetyl-CoA <=> Acetyl phosphate. Acetyl-CoA + Orthophosphate <=> CoA + Acetyl phosphate (R00230, EC 2.3.1.8). Catalysed by putative phosphotransacetylase: pduL (Q31a_02690).
(2) Acetyl phosphate <=> Acetate. ATP + Acetate <=> ADP + Acetyl phosphate (R00315, EC 2.7.2.1). Catalysed by acetate kinase: ackA (Q31a_02660).

## CAM (Crassulacean acid metabolism), dark (module M00168, complete in this genome)
(1) Phosphoenolpyruvate + CO2 => Oxaloacetate. Orthophosphate + Oxaloacetate <=> H2O + Phosphoenolpyruvate + CO2 (R00345, EC 4.1.1.31). Catalysed by phosphoenolpyruvate carboxylase: ppc (Q31a_31300).
(2) Oxaloacetate <=> (S)-Malate. (S)-Malate + NAD+ <=> Oxaloacetate + NADH + H+ (R00342, EC 1.1.1.37). Catalysed by malate dehydrogenase: mdh (Q31a_56240).

## Further reactions
- Pyruvate <=> Phosphoenolpyruvate. ATP + Pyruvate + Orthophosphate <=> AMP + Phosphoenolpyruvate + Diphosphate (R00206, EC 2.7.9.1). Catalysed by pyruvate, orthophosphate dikinase: ppdK (Q31a_37400).
- Phosphoenolpyruvate => Pyruvate. ATP + Pyruvate <=> ADP + Phosphoenolpyruvate (R00200, EC 2.7.1.40). Catalysed by pyruvate kinase: pyk (Q31a_61710).
- Acetyl phosphate => Acetate. Acetyl phosphate + H2O <=> Acetate + Orthophosphate (R00317, EC 3.6.1.7). Catalysed by acylphosphatase: yccX (Q31a_52720).
- Acetate <=> Acetyl adenylate. ATP + Acetate <=> Diphosphate + Acetyl adenylate (R00316, EC 6.2.1.1). Catalysed by acetyl-CoA synthetase: acsA (Q31a_04580).
- Acetyl adenylate <=> Acetyl-CoA. Acetyl adenylate + CoA <=> AMP + Acetyl-CoA (R00236, EC 6.2.1.1). Catalysed by acetyl-CoA synthetase: acsA.
- (S)-Malate <=> Pyruvate. (S)-Malate + NAD+ <=> Pyruvate + CO2 + NADH + H+ (R00214, EC 1.1.1.38). Catalysed by malate dehydrogenase (oxaloacetate-decarboxylating): Q31a_34050.
- Pyruvate => Oxaloacetate. ATP + Pyruvate + HCO3- <=> ADP + Orthophosphate + Oxaloacetate (R00344, EC 6.4.1.1). Catalysed by pyruvate carboxylase: cfiB (Q31a_05540).
- Acetyl-CoA => Malonyl-CoA. ATP + Acetyl-CoA + HCO3- <=> ADP + Orthophosphate + Malonyl-CoA (R00742, EC 6.4.1.2). Catalysed by acetyl-CoA carboxylase, biotin carboxylase subunit: accC (Q31a_12530); acetyl-CoA carboxylase carboxyl transferase subunit alpha: accA (Q31a_56770); acetyl-CoA carboxylase carboxyl transferase subunit beta: accD (Q31a_22300); acetyl-CoA carboxylase biotin carboxyl carrier protein: accB (Q31a_12540).
- Acetyl-CoA => alpha-Isopropylmalate. alpha-Isopropylmalate + CoA <=> Acetyl-CoA + 3-Methyl-2-oxobutanoic acid + H2O (R01213, EC 2.3.3.13). Catalysed by 2-isopropylmalate synthase: leuA_1 (Q31a_30750), leuA_2 (Q31a_61690).
- (R)-Lactate <=> Pyruvate. (R)-Lactate + NAD+ <=> Pyruvate + NADH + H+ (R00704, EC 1.1.1.28). Catalysed by D-lactate dehydrogenase: ldhA (Q31a_48740).
- Phosphoenolpyruvate => Pyruvate. Nucleoside triphosphate + Pyruvate <=> NDP + Phosphoenolpyruvate (R02320, EC 2.7.1.40). Catalysed by pyruvate kinase: pyk.
- Oxaloacetate <=> Phosphoenolpyruvate. Diphosphate + Oxaloacetate <=> Orthophosphate + Phosphoenolpyruvate + CO2 (R00346, EC 4.1.1.38). Catalysed by phosphoenolpyruvate carboxykinase (diphosphate): Q31a_10380.
- (S)-Malate <=> Fumarate. (S)-Malate <=> Fumarate + H2O (R01082, EC 4.2.1.2). Catalysed by fumarate hydratase, class II: fumC (Q31a_01430).
- (S)-Lactate <=> Pyruvate. (S)-Lactate + NAD+ <=> Pyruvate + NADH + H+ (R00703, EC 1.1.1.27). Catalysed by L-lactate dehydrogenase: ldh (Q31a_02590).
- (S)-Lactate <=> (R)-Lactate (R01450, EC 5.1.2.1). Catalysed by lactate racemase: Q31a_07780.
- Ethanol <=> Acetaldehyde. Ethanol + NADP+ <=> Acetaldehyde + NADPH + H+ (R00746, EC 1.1.1.2). Catalysed by alcohol/geraniol dehydrogenase (NADP+): ahr (Q31a_19710).
- Acetaldehyde <=> Acetate. Acetaldehyde + NAD+ + H2O <=> Acetate + NADH + H+ (R00710, EC 1.2.1.3). Catalysed by aldehyde dehydrogenase (NAD+): puuC (Q31a_11380), feaB_2 (Q31a_31700).
- (R)-S-Lactoylglutathione => (R)-Lactate. (R)-S-Lactoylglutathione + H2O <=> Glutathione + (R)-Lactate (R01736, EC 3.1.2.6). Catalysed by hydroxyacylglutathione hydrolase: gloB_1 (Q31a_06630), blh (Q31a_48520), baeB (Q31a_48940).

## Modules complete in this genome
- Phosphate acetyltransferase-acetate kinase pathway, acetyl-CoA => acetate (M00579)
- CAM (Crassulacean acid metabolism), dark (M00168)
- Pyruvate oxidation, pyruvate => acetyl-CoA (M00307)
